Organism: Mangrovactinospora gilvigrisea. Proteins placed by automatic annotation (unreviewed entries).

Member: beta-ketoacyl-[acyl-carrier-protein] synthase III (EC 2.3.1.180). Genes: fabH (BIV57_08480, A0A1J7BGV6), fabH (BIV57_05400, A0A1J7BIQ6), fabH (BIV57_16770, A0A1J7BSB1)
  malonyl-[ACP] + acetyl-CoA + H(+) = 3-oxobutanoyl-[ACP] + CO2 + CoA [RHEA:12080]
Member: 3-oxoacyl-[acyl-carrier-protein] reductase (EC 1.1.1.100). Genes: BIV57_02920 (A0A1J7BJS4)
  a (3R)-hydroxyacyl-[ACP] + NADP(+) = a 3-oxoacyl-[ACP] + NADPH + H(+) [RHEA:17397]
Member: beta-ketoacyl-[acyl-carrier-protein] synthase I (EC 2.3.1.41); beta-ketoacyl-[acyl-carrier-protein] synthase II (EC 2.3.1.179). Genes: BIV57_05410 (A0A1J7CAH9)
  a fatty acyl-[ACP] + malonyl-[ACP] + H(+) = a 3-oxoacyl-[ACP] + holo-[ACP] + CO2 [RHEA:22836]
  (9Z)-hexadecenoyl-[ACP] + malonyl-[ACP] + H(+) = 3-oxo-(11Z)-octadecenoyl-[ACP] + holo-[ACP] + CO2 [RHEA:55040]
Other members. Genes: acpP (BIV57_05405, A0A1J7BIM5)

Pathway: fatty acid biosynthesis (lipid metabolism) in Mangrovactinospora gilvigrisea.
